Organism: Vaccinium macrocarpon
Source: MapMan bin assignment (PLAZA 5.0)

Genes assigned to this bin (1):
- vmacro14106

MapMan bin: Enzyme classification > EC_2 transferases > EC_2.2 transferase transferring aldehyde or ketonic group
Identifier: 50.2.2
Parent bin: Enzyme classification > EC_2 transferases
